Pathway: Drug metabolism - cytochrome P450 - Rhipicephalus sanguineus (brown dog tick)
KEGG pathway rsan00982
Organism: Rhipicephalus sanguineus (brown dog tick) (Eukaryotes > Animals > other Arthropods > Chelicerates)
Derived from the reference map by orthology, which does not show that the pathway is active here.
Class: Metabolism > Xenobiotics biodegradation and metabolism

## Reactions
  Tamoxifen (INN) => Tamoxifen N-oxide. Tamoxifen + Oxygen + NADPH + H+ <=> Tamoxifen N-oxide + NADP+ + H2O (R08266, EC 1.14.13.8). Catalysed by dimethylaniline monooxygenase (N-oxide forming) / hypotaurine monooxygenase: 119381680, 119382707, 119382708, 119382710, 119383204, 119383205, 119393422, 119396726, 119404486, 119404487, 119404488, 119404492.
  Aldophosphamide => 4-Glutathionyl cyclophosphamide. Aldophosphamide + Glutathione <=> 4-Glutathionyl cyclophosphamide + H2O (R08280, EC 2.5.1.18). Catalysed by glutathione S-transferase: 119371842, 119371843, 119372649, 119378635, 119390086, 119390088, 119390089, 119390090, 119390092, 119390094, 119390107, 119390764, 119390765, 119390766, 119390768, 119390769, 119390770, 119390771, 119390772, 119390773, 119390776, 119390912, 119391220, 119391226, 119391656, 119391659, 119391661, 119391842, 119391938, 119393382, 119393859, 119395564, 119395804, 119396329, 119396330, 119396819, 119396821, 119397813, 125756100; glutathione S-transferase kappa 1: 119399864.
  Aldophosphamide => Alcophosphamide. Aldophosphamide + NADH + H+ <=> Alcophosphamide + NAD+ (R08281, EC 1.1.1.1). Catalysed by S-(hydroxymethyl)glutathione dehydrogenase / alcohol dehydrogenase: 119379030, Fdh (119396534).
  Aldophosphamide => Carboxyphosphamide. Aldophosphamide + NAD+ + H2O <=> Carboxyphosphamide + NADH + H+ (R08282, EC 1.2.1.5). Catalysed by aldehyde dehydrogenase (NAD(P)+): Aldh-III (119387120).
  Aldophosphamide => Carboxyphosphamide. Aldophosphamide + NADP+ + H2O <=> Carboxyphosphamide + NADPH + H+ (R08283, EC 1.2.1.5). Catalysed by aldehyde dehydrogenase (NAD(P)+): Aldh-III.
  2-Phenyl-1,3-propanediol monocarbamate => 3-Carbamoyl-2-phenylpropionaldehyde. 2-Phenyl-1,3-propanediol monocarbamate + NAD+ <=> 3-Carbamoyl-2-phenylpropionaldehyde + NADH + H+ (R08306, EC 1.1.1.1). Catalysed by S-(hydroxymethyl)glutathione dehydrogenase / alcohol dehydrogenase: 119379030, Fdh.
  3-Carbamoyl-2-phenylpropionaldehyde => 3-Carbamoyl-2-phenylpropionic acid. 3-Carbamoyl-2-phenylpropionaldehyde + NAD+ + H2O <=> 3-Carbamoyl-2-phenylpropionic acid + NADH + H+ (R08307, EC 1.2.1.5). Catalysed by aldehyde dehydrogenase (NAD(P)+): Aldh-III.
  4-Hydroxy-5-phenyltetrahydro-1,3-oxazin-2-one => 5-Phenyl-1,3-oxazinane-2,4-dione. 4-Hydroxy-5-phenyltetrahydro-1,3-oxazin-2-one + NAD+ <=> 5-Phenyl-1,3-oxazinane-2,4-dione + NADH + H+ (R08310, EC 1.1.1.1). Catalysed by S-(hydroxymethyl)glutathione dehydrogenase / alcohol dehydrogenase: 119379030, Fdh.
  Didemethylcitalopram => Citalopram aldehyde. Didemethylcitalopram + H2O + Oxygen <=> Citalopram aldehyde + Ammonia + Hydrogen peroxide (R08348, EC 1.4.3.4). Catalysed by monoamine oxidase: 119387838, 119387870, 119393165.
  Demethylcitalopram => Citalopram aldehyde. Demethylcitalopram + Oxygen + H2O <=> Citalopram aldehyde + Methylamine + Hydrogen peroxide (R08347, EC 1.4.3.4). Catalysed by monoamine oxidase: 119387838, 119387870, 119393165.
  Citalopram (USP/INN) => Citalopram aldehyde. Citalopram + Oxygen + H2O <=> Citalopram aldehyde + Dimethylamine + Hydrogen peroxide (R08346, EC 1.4.3.4). Catalysed by monoamine oxidase: 119387838, 119387870, 119393165.
